Target: Foxn1
Organism: Mus musculus (translated from human by orthology)
Identifier: Q61575
Protein name: Forkhead box protein N1

Regulation collected from pathway and interaction resources:
1. Ctnnb1 (Catenin beta-1) induces transcription of Foxn1 [TFactS; PMID 12379851]
2. Hoxc13 (Homeobox protein Hox-C13) induces transcription of Foxn1 [SIGNOR; PMID 21191399]
3. Lef1 (Lymphoid enhancer-binding factor 1) induces transcription of Foxn1 [TFactS; PMID 12379851]
4. Binding partners, no direction known: Tssk1b [HuRI, IntAct; PMID 32296183]